Organism: Rattus norvegicus (translated from human by orthology)

Regulation collected from pathway and interaction resources:
1. A0A0G2JSI8 regulates transcription of [this gene product] [HTRIdb; PMID 20610535]

Target: AC139642.2
Identifier: F1M6L8